# Dopaminergic synapse - Trachypithecus francoisi (Francois's langur)
KEGG pathway tfn04728
Organism: Trachypithecus francoisi (Francois's langur) (Eukaryotes > Animals > Mammals > Primates)
The steps and any description are KEGG's general ones. This genome's genes are matched to them by orthology.
Class: Organismal Systems > Nervous system

Dopamine (DA) is an important and prototypical slow neurotransmitter in the mammalian brain, where it controls a variety of functions including locomotor activity, motivation and reward, learning and memory, and endocrine regulation. Once released from presynaptic axonal terminals, DA interacts with at least five receptor subtypes in the central nervous system (CNS), which have been divided into two groups: the D1-like receptors (D1Rs), comprising D1 and D5 receptors, both positively coupled to adenylyl cyclase and cAMP production, and the D2-like receptors (D2Rs), comprising D2, D3, and D4 receptors, whose activation results in inhibition of adenylyl cyclase and suppression of cAMP production. In addition, D1Rs and D2Rs modulate intracellular Ca2+ levels and a number of Ca2+ -dependent intracellular signaling processes. Through diverse cAMP- and Ca2+-dependent and - independent mechanisms, DA influences neuronal activity, synaptic plasticity, and behavior. Presynaptically localized D2Rs regulate synthesis and release of DA as the main autoreceptor of the dopaminergic system.

Interactions and regulation (reference wiring, genes placed by orthology)
- Key: -> activation, -| inhibition, => induced expression, =| repressed expression, --- binding, -+- dissociation, ..> indirect effect, -/- lost interaction, ... state change.
- Dopamine -> DRD2; DRD1; DRD5; DRD3/DRD4
- DRD2 -| TH (indirect effect)
- DRD5 -> GNAQ; GNAL/117068997 [GNAS]/117069000 [GNAS]
- GNAL/117068997 [GNAS]/117069000 [GNAS] -> ADCY5
- ADCY5 -> 3',5'-Cyclic AMP
- 3',5'-Cyclic AMP -> PRKACA/PRKACB/PRKACG
- PRKACA/PRKACB/PRKACG -> CREB1 group (CREB1, ATF2, ATF4, CREB3L2, CREB3L3, CREB3L1, CREB3, CREB5, ATF6B); PPP1R1B; CACNA1D/117090701 [CACNA1C]; GRIN2B/117097668 [GRIN2A]; GRIA1/GRIA4/117077858 [GRIA3] (phosphorylation)
- PRKACA/PRKACB/PRKACG -> MAPK13 group (MAPK13, MAPK14, MAPK12, MAPK11, MAPK9, MAPK8, MAPK10) (indirect effect)
- PRKACA/PRKACB/PRKACG -| 117094914 [SCN1A] (phosphorylation)
- MAPK13 group -> FOS
- PPP1R1B -| PPP1CB group (PPP1CB, PPP1CA, PPP1CC, 117095609 [PPP1C])
- PPP1CB group -| CACNA1D/117090701 [CACNA1C]; GRIN2B/117097668 [GRIN2A]; GRIA1/GRIA4/117077858 [GRIA3] (dephosphorylation)
- GNAQ -> PLCB4 group (PLCB4, PLCB1, PLCB2, PLCB3)
- PLCB4 group -> D-myo-Inositol 1,4,5-trisphosphate; Diacylglycerol
- D-myo-Inositol 1,4,5-trisphosphate -> ITPR1/ITPR2/ITPR3
- Diacylglycerol -> PRKCA/PRKCB/PRKCG
- PRKCA/PRKCB/PRKCG -> FOS
- DRD1 -> GNAQ; GNAL/117068997 [GNAS]/117069000 [GNAS]
- DRD1 --- CALY
- DRD2 -> SLC6A3
- DRD2 -> GNAI1 group (GNAI1, GNAI3, GNAI2, GNAO1, GNB1, GNB2, GNB3, GNB4, GNB5, GNG2, GNG3, GNG4, GNG5, GNG7, GNG8, GNG10, GNG11, GNG12, GNG13, GNGT1, GNGT2, 117062877 [GNG5], 117079628 [GNG5], 117085990 [GNG5], 117098113 [GNG5], 117070184 [GNG10], 117098624 [GNG10]); the complex of ARRB2/ARRB1 + PPP2CA group (PPP2CA, PPP2CB, PPP2R1A, PPP2R2B, PPP2R2D, PPP2R2C, PPP2R2A, PPP2R3C, PPP2R3A, PPP2R5E, PPP2R5C, PPP2R5A, PPP2R5B, PPP2R5D, 117069083 [PPP2R3], 117099195 [PPP2R3], 117082786 [PPP2R5])
- GNAI1 group -> KCNJ3 group (KCNJ3, KCNJ6, KCNJ9, KCNJ5); PLCB4 group
- GNAI1 group -| CACNA1A/CACNA1B; 117094914 [SCN1A]; ADCY5
- DRD3/DRD4 -> GNAI1 group
- Calcium cation -> CALM2 group (CALM2, CALML4, CALM1, CALML3, CALML5, CALM3, CALML6, 117069878 [CALM], 117070827 [CALM], 117079553 [CALM], 117095064 [CALM]); PRKCA/PRKCB/PRKCG; CREB1 group
- CALM2 group -> PPP3CA/PPP3CB/PPP3CC; CAMK2A group (CAMK2A, CAMK2B, CAMK2G, CAMK2D)
- PPP3CA/PPP3CB/PPP3CC -| PPP1R1B; CACNA1D/117090701 [CACNA1C] (dephosphorylation)
- PPP2CA group -| AKT1/AKT3/AKT2 (dephosphorylation)
- AKT1/AKT3/AKT2 -| GSK3A/GSK3B (phosphorylation)
- GSK3A/GSK3B -| GRIN2B/117097668 [GRIN2A]; the complex of KIF5B/KIF5A/KIF5C + GRIA1/GRIA4/117077858 [GRIA3] (indirect effect)
- GSK3A/GSK3B -> the complex of CLOCK + BMAL1 (indirect effect)

Genes
- MAOA (117077302): amine oxidase [flavin-containing] A [K00274; EC 1.4.3.4]
- MAOB (117077522): amine oxidase [flavin-containing] B [K00274; EC 1.4.3.4]
- TH (117081144): LOW QUALITY PROTEIN: tyrosine 3-monooxygenase [K00501; EC 1.14.16.2]
- 117081481: transmembrane O-methyltransferase isoform X1 [K00545; EC 2.1.1.6]
- COMT (117096030): catechol O-methyltransferase isoform X1 [K00545; EC 2.1.1.6]
- DDC (117073448): aromatic-L-amino-acid decarboxylase isoform X1 [K01593; EC 4.1.1.28, 4.1.1.105]
- CALM2 (117062348): calmodulin-2 [K02183]
- 117069878: calmodulin-1-like [K02183]
- CALML4 (117070455): LOW QUALITY PROTEIN: calmodulin-like protein 4 [K02183]
- 117070827: calmodulin-1 [K02183]
- CALM1 (117071553): calmodulin-1 [K02183]
- 117079553: calmodulin-1-like [K02183]
- CALML3 (117082197): calmodulin-like protein 3 [K02183]
- CALML5 (117082198): calmodulin-like protein 5 [K02183]
- CALM3 (117091446): calmodulin-3 [K02183]
- CALML6 (117093967): calmodulin-like protein 6 isoform X1 [K02183]
- 117095064: calmodulin-1-like [K02183]
- CLOCK (117085596): circadian locomoter output cycles protein kaput [K02223; EC 2.3.1.48]
- BMAL1 (117080835): aryl hydrocarbon receptor nuclear translocator-like protein 1 [K02296]
- PRKCA (117067396): protein kinase C alpha type isoform X1 [K02677; EC 2.7.11.13]
- GSK3B (117083458): glycogen synthase kinase-3 beta isoform X1 [K03083; EC 2.7.11.26]
- PPP2R1A (117093595): serine/threonine-protein phosphatase 2A 65 kDa regulatory subunit A alpha isoform [K03456]
- DRD1 (117065373): D(1A) dopamine receptor [K04144]
- DRD2 (117080907): D(2) dopamine receptor [K04145]
- DRD3 (117076621): dopamine receptor D3 [K04146]
- DRD4 (117079844): dopamine receptor D4 [K04147]
- CACNA1A (117075607): voltage-dependent P/Q-type calcium channel subunit alpha-1A isoform X1 [K04344]
- PRKACA (117074523): cAMP-dependent protein kinase catalytic subunit alpha isoform X1 [K04345; EC 2.7.11.11]
- PRKACB (117092158): cAMP-dependent protein kinase catalytic subunit beta isoform X1 [K04345; EC 2.7.11.11]
- PRKACG (117098498): cAMP-dependent protein kinase catalytic subunit gamma [K04345; EC 2.7.11.11]
- GNG12 (117092073): guanine nucleotide-binding protein G(I)/G(S)/G(O) subunit gamma-12 [K04347]
- PPP3CA (117064180): serine/threonine-protein phosphatase 2B catalytic subunit alpha isoform isoform X1 [K04348; EC 3.1.3.16]
- PPP3CB (117082599): serine/threonine-protein phosphatase 2B catalytic subunit beta isoform isoform X1 [K04348; EC 3.1.3.16]
- PPP3CC (117093193): serine/threonine-protein phosphatase 2B catalytic subunit gamma isoform isoform X1 [K04348; EC 3.1.3.16]
- PPP2R2B (117065664): serine/threonine-protein phosphatase 2A 55 kDa regulatory subunit B beta isoform isoform X1 [K04354]
- PPP2R2D (117082567): serine/threonine-protein phosphatase 2A 55 kDa regulatory subunit B delta isoform isoform X1 [K04354]
- PPP2R2C (117085110): protein phosphatase 2, regulatory subunit B, gamma isoform X1 [K04354]
- PPP2R2A (117093681): serine/threonine-protein phosphatase 2A 55 kDa regulatory subunit B alpha isoform isoform X1 [K04354]
- ATF4 (117096463): cyclic AMP-dependent transcription factor ATF-4 [K04374]
- FOS (117069314): proto-oncogene c-Fos [K04379]
- PPP2CA (117065862): serine/threonine-protein phosphatase 2A catalytic subunit alpha isoform [K04382; EC 3.1.3.16]
- PPP2CB (117094544): serine/threonine-protein phosphatase 2A catalytic subunit beta isoform [K04382; EC 3.1.3.16]
- ARRB2 (117067881): beta-arrestin-2 isoform X1 [K04439]
- ARRB1 (117080984): beta-arrestin-1 isoform X1 [K04439]
- MAPK9 (117065429): mitogen-activated protein kinase 9 isoform X1 [K04440; EC 2.7.11.24]
- MAPK8 (117082864): mitogen-activated protein kinase 8 isoform X1 [K04440; EC 2.7.11.24]
- MAPK10 (117085362): mitogen-activated protein kinase 10 isoform X1 [K04440; EC 2.7.11.24]
- MAPK13 (117087120): mitogen-activated protein kinase 13 isoform X1 [K04441; EC 2.7.11.24]
- MAPK14 (117087121): mitogen-activated protein kinase 14 isoform X1 [K04441; EC 2.7.11.24]
- MAPK12 (117096273): mitogen-activated protein kinase 12 isoform X1 [K04441; EC 2.7.11.24]
- MAPK11 (117096276): mitogen-activated protein kinase 11 [K04441; EC 2.7.11.24]
- ATF2 (117094833): cyclic AMP-dependent transcription factor ATF-2 isoform X1 [K04450]
- AKT1 (117071286): RAC-alpha serine/threonine-protein kinase [K04456; EC 2.7.11.1]
- AKT3 (117076331): RAC-gamma serine/threonine-protein kinase isoform X1 [K04456; EC 2.7.11.1]
- AKT2 (117091956): RAC-beta serine/threonine-protein kinase isoform X1 [K04456; EC 2.7.11.1]
- CAMK2A (117065600): calcium/calmodulin-dependent protein kinase type II subunit alpha isoform X1 [K04515; EC 2.7.11.17]
- CAMK2B (117073301): calcium/calmodulin-dependent protein kinase type II subunit beta isoform X1 [K04515; EC 2.7.11.17]
- CAMK2G (117081990): calcium/calmodulin-dependent protein kinase type II subunit gamma isoform X1 [K04515; EC 2.7.11.17]
- CAMK2D (117085812): calcium/calmodulin-dependent protein kinase type II subunit delta isoform X1 [K04515; EC 2.7.11.17]
- GNAO1 (117087809): guanine nucleotide-binding protein G(o) subunit alpha isoform X1 [K04534]
- GNB1 (117093437): guanine nucleotide-binding protein G(I)/G(S)/G(T) subunit beta-1 [K04536]
- GNB2 (117072288): guanine nucleotide-binding protein G(I)/G(S)/G(T) subunit beta-2 [K04537]
- GNB4 (117083766): guanine nucleotide-binding protein subunit beta-4 [K04538]
- GNB5 (117070643): guanine nucleotide-binding protein subunit beta-5 [K04539]
- GNG3 (117081093): guanine nucleotide-binding protein G(I)/G(S)/G(O) subunit gamma-3 [K04540]
- GNG4 (117075268): guanine nucleotide-binding protein G(I)/G(S)/G(O) subunit gamma-4 isoform X1 [K04541]
- 117062877: guanine nucleotide-binding protein G(I)/G(S)/G(O) subunit gamma-5-like [K04542]
- 117079628: guanine nucleotide-binding protein G(I)/G(S)/G(O) subunit gamma-5-like [K04542]
- 117085990: guanine nucleotide-binding protein G(I)/G(S)/G(O) subunit gamma-5-like [K04542]
- GNG5 (117092172): guanine nucleotide-binding protein G(I)/G(S)/G(O) subunit gamma-5 [K04542]
- 117098113: guanine nucleotide-binding protein G(I)/G(S)/G(O) subunit gamma-5-like [K04542]
- GNG7 (117075701): guanine nucleotide-binding protein G(I)/G(S)/G(O) subunit gamma-7 [K04543]
- GNG8 (117091448): guanine nucleotide-binding protein G(I)/G(S)/G(O) subunit gamma-8 [K04544]
- 117070184: guanine nucleotide-binding protein G(I)/G(S)/G(O) subunit gamma-10-like [K04545]
- 117098624: guanine nucleotide-binding protein G(I)/G(S)/G(O) subunit gamma-10-like [K04545]
- GNG10 (117098837): guanine nucleotide-binding protein G(I)/G(S)/G(O) subunit gamma-10 [K04545]
- GNG11 (117072627): guanine nucleotide-binding protein G(I)/G(S)/G(O) subunit gamma-11 [K04546]
- GNG13 (117097878): guanine nucleotide-binding protein G(I)/G(S)/G(O) subunit gamma-13 [K04547]
- GNGT1 (117072272): guanine nucleotide-binding protein G(T) subunit gamma-T1 [K04548]
- GNGT2 (117067187): guanine nucleotide-binding protein G(I)/G(S)/G(O) subunit gamma-T2 [K04549]
- GNAI1 (117072581): guanine nucleotide-binding protein G(i) subunit alpha-1 [K04630]
- GNAI3 (117075132): guanine nucleotide-binding protein G(i) subunit alpha [K04630]
- GNAI2 (117081788): guanine nucleotide-binding protein G(i) subunit alpha-2 [K04630]
- 117068997: neuroendocrine secretory protein 55 [K04632]
- 117069000: guanine nucleotide-binding protein G(s) subunit alpha isoform X1 [K04632]
- GNAL (117064164): guanine nucleotide-binding protein G(olf) subunit alpha isoform X1 [K04633]
- GNAQ (117098435): guanine nucleotide-binding protein G(q) subunit alpha isoform X1 [K04634]
- 117094914: voltage-gated sodium channel type I alpha [K04833]
- CACNA1B (117099070): voltage-dependent N-type calcium channel subunit alpha-1B isoform X1 [K04849]
- 117090701: voltage-dependent calcium channel L type alpha-1C [K04850]
- CACNA1D (117083004): voltage-dependent L-type calcium channel subunit alpha-1D isoform X1 [K04851]
- ITPR1 (117083173): inositol 1,4,5-trisphosphate receptor type 1 isoform X1 [K04958]
- ITPR2 (117090367): inositol 1,4,5-trisphosphate receptor type 2 isoform X1 [K04959]
- ITPR3 (117087057): inositol 1,4,5-trisphosphate receptor type 3 [K04960]
- KCNJ3 (117094989): potassium inwardly-rectifying channel subfamily J member 3 [K04997]
- KCNJ5 (117079964): potassium inwardly-rectifying channel subfamily J member 5 [K04999]
- KCNJ6 (117095770): potassium inwardly-rectifying channel subfamily J member 6 [K05000]
- KCNJ9 (117074750): potassium inwardly-rectifying channel subfamily J member 9 [K05002]
- SLC6A3 (117064705): sodium-dependent dopamine transporter [K05036]
- GRIA1 (117065633): glutamate receptor 1 isoform X1 [K05197]
- 117077858: LOW QUALITY PROTEIN: glutamate receptor 3-like [K05199]
- GRIA4 (117080238): glutamate receptor 4 [K05200]
- 117097668: glutamate receptor ionotropic, NMDA 2A [K05209]
- GRIN2B (117090480): glutamate receptor ionotropic, NMDA 2B [K05210]
- DRD5 (117086289): D(1B) dopamine receptor [K05840]
- PLCB4 (117068469): 1-phosphatidylinositol 4,5-bisphosphate phosphodiesterase beta-4 isoform X1 [K05858; EC 3.1.4.11]
- PLCB1 (117068471): 1-phosphatidylinositol 4,5-bisphosphate phosphodiesterase beta-1 isoform X1 [K05858; EC 3.1.4.11]
- PLCB2 (117070870): 1-phosphatidylinositol 4,5-bisphosphate phosphodiesterase beta-2 isoform X1 [K05858; EC 3.1.4.11]
- PLCB3 (117080608): 1-phosphatidylinositol 4,5-bisphosphate phosphodiesterase beta-3 [K05858; EC 3.1.4.11]
- CREB1 (117094598): cyclic AMP-responsive element-binding protein 1 isoform X1 [K05870]
- PPP1CB (117062530): serine/threonine-protein phosphatase PP1-beta catalytic subunit [K06269; EC 3.1.3.16]
- PPP1CA (117080254): serine/threonine-protein phosphatase PP1-alpha catalytic subunit [K06269; EC 3.1.3.16]
- PPP1CC (117089406): serine/threonine-protein phosphatase PP1-gamma catalytic subunit [K06269; EC 3.1.3.16]
- 117095609: serine/threonine-protein phosphatase PP1-gamma catalytic subunit [K06269; EC 3.1.3.16]
- GNB3 (117090616): guanine nucleotide-binding protein G(I)/G(S)/G(T) subunit beta-3 [K07825]
- GNG2 (117069650): guanine nucleotide-binding protein G(I)/G(S)/G(O) subunit gamma-2 isoform X1 [K07826]
- ADCY5 (117083400): adenylate cyclase type 5 [K08045; EC 4.6.1.1]
- SLC18A2 (117066183): synaptic vesicular amine transporter [K08155]
- SLC18A1 (117092877): chromaffin granule amine transporter isoform X1 [K08155]
- GSK3A (117075453): glycogen synthase kinase-3 alpha [K08822; EC 2.7.11.26]
- CREB5 (117072944): cyclic AMP-responsive element-binding protein 5 isoform X1 [K09047]
- CREB3L2 (117073578): cyclic AMP-responsive element-binding protein 3-like protein 2 [K09048]
- CREB3L3 (117075642): cyclic AMP-responsive element-binding protein 3-like protein 3 isoform X1 [K09048]
- CREB3L1 (117079895): cyclic AMP-responsive element-binding protein 3-like protein 1 [K09048]
- CREB3 (117099006): cyclic AMP-responsive element-binding protein 3 [K09048]
- ATF6B (117086987): cyclic AMP-dependent transcription factor ATF-6 beta isoform X1 [K09049]
- KIF5B (117082738): kinesin-1 heavy chain [K10396; EC 5.6.1.3]
- KIF5A (117089867): kinesin heavy chain [K10396; EC 5.6.1.3]
- KIF5C (117095022): kinesin heavy chain [K10396; EC 5.6.1.3]
- 117069083: LOW QUALITY PROTEIN: serine/threonine-protein phosphatase 2A regulatory subunit B'' subunit beta-like [K11583]
- PPP2R3C (117069819): serine/threonine-protein phosphatase 2A regulatory subunit B'' subunit gamma isoform X1 [K11583]
- PPP2R3A (117084149): serine/threonine-protein phosphatase 2A regulatory subunit B'' subunit alpha isoform X1 [K11583]
- 117099195: LOW QUALITY PROTEIN: serine/threonine-protein phosphatase 2A regulatory subunit B'' subunit beta-like [K11583]
- PPP2R5E (117069493): serine/threonine-protein phosphatase 2A 56 kDa regulatory subunit epsilon isoform isoform X1 [K11584]
- PPP2R5C (117071357): serine/threonine-protein phosphatase 2A 56 kDa regulatory subunit gamma isoform isoform X1 [K11584]
- PPP2R5A (117075891): serine/threonine-protein phosphatase 2A 56 kDa regulatory subunit alpha isoform isoform X1 [K11584]
- PPP2R5B (117079876): serine/threonine-protein phosphatase 2A 56 kDa regulatory subunit beta isoform [K11584]
- 117082786: LOW QUALITY PROTEIN: serine/threonine-protein phosphatase 2A 56 kDa regulatory subunit gamma isoform-like [K11584]
- PPP2R5D (117087239): serine/threonine-protein phosphatase 2A 56 kDa regulatory subunit delta isoform [K11584]
- CALY (117082029): neuron-specific vesicular protein calcyon [K15493]
- PPP1R1B (117067095): protein phosphatase 1 regulatory subunit 1B [K15494]
- PRKCB (117087485): protein kinase C beta type isoform X1 [K19662; EC 2.7.11.13]
- PRKCG (117091710): protein kinase C gamma type isoform X1 [K19663; EC 2.7.11.13]
